Cholesterol metabolism in Methylobacterium mesophilicum SR1 6 6
Subsystem of AGORA2 Methylobacterium mesophilicum SR1 6 6, a genome-scale metabolic model of Methylobacterium mesophilicum SR1 6 6, version 2.01. It holds 4 reactions and 7 genes.
Reactions are grouped by the subsystem they have in other AGORA2 strains.

1. Dimethylallyltranstransferase, EC 2.5.1.1
   Dimethylallyl diphosphate + Isopentenyl diphosphate -> Geranyl diphosphate + Diphosphate  (cytoplasm)
   Genes: unknown gene and (g.32388.CDS.296 or g.32388.CDS.2432) and unknown genes

2. Geranyltranstransferase, EC 2.5.1.10
   Geranyl diphosphate + Isopentenyl diphosphate -> Farnesyl diphosphate + Diphosphate  (cytoplasm)
   Genes: unknown genes and (g.32388.CDS.2432 or g.32388.CDS.296) and unknown gene

3. Farnesyltranstransferase, EC 2.5.1.29
   Farnesyl diphosphate + Isopentenyl diphosphate -> 2-trans,6-trans,10-trans-geranylgeranyl diphosphate(3-) + Diphosphate  (cytoplasm)
   Genes: g.32388.CDS.29 or g.32388.CDS.5640 or g.32388.CDS.919 or g.32388.CDS.985

4. (S)-2,3-epoxysqualene synthase, EC 5.4.99.7
   lanosterol -> (S)-2,3-epoxysqualene  (cytoplasm)
   Genes: g.32388.CDS.242

Genes: g.32388.CDS.296, g.32388.CDS.2432, g.32388.CDS.29, g.32388.CDS.5640, g.32388.CDS.919, g.32388.CDS.985, g.32388.CDS.242